Organism: Glycine max
Source: MapMan bin assignment (PLAZA 5.0)

Transcriptional co-activator (8):
LOC100800977 LOC100800895 LOC100793985 LOC100781982 LOC100812174 LOC100816531 LOC100781565 LOC100797813

Factor (11):
LOC778166 LOC100794389 LOC100807156 MYB118 MYB133 LOC100783482 LOC100791774 LOC100783949 LOC778090 LOC100797466 MYB136

Complex (19):
ELF3A, ELF3B, ELF4A, ELF4B, Glyma.17G215350, LOC100305734, LOC100305802, LOC100306717, LOC100499633, LOC100500360, LOC100788038, LOC100793086, LOC100797237, LOC100817992, LOC100820110, LOC102662909, LOC102663657, LUXB, LUXC

MapMan bin: Multi-process regulation > circadian clock system > evening element regulation
Identifier: 27.1.6
Parent bin: Multi-process regulation > circadian clock system
Child terms with annotated genes: Multi-process regulation > circadian clock system > evening element regulation > transcriptional co-activator (LNK) (8); Multi-process regulation > circadian clock system > evening element regulation > clock factor (REVEILLE) (11); Multi-process regulation > circadian clock system > evening element regulation > Evening Complex (EC) (19)
